# Tyrosine metabolism - Francisella tularensis subsp. novicida U112
KEGG pathway ftx00350
Organism: Francisella tularensis subsp. novicida U112 (Prokaryotes > Bacteria > other Gammaproteobacteria > Francisella)
Derived from the reference map by orthology, which does not show that the pathway is active here.
Class: Metabolism > Amino acid metabolism

Reactions:
L-Tyrosine <=> 3-(4-Hydroxyphenyl)pyruvate. L-Tyrosine + 2-Oxoglutarate <=> 3-(4-Hydroxyphenyl)pyruvate + L-Glutamate (R00734, EC 2.6.1.1). Catalysed by aspartate aminotransferase: AW25_1624, AW25_262, AW25_861.
Succinate semialdehyde => Succinate. Succinate semialdehyde + NAD+ + H2O <=> Succinate + NADH + H+ (R00713, EC 1.2.1.16). Catalysed by succinate-semialdehyde dehydrogenase / glutarate-semialdehyde dehydrogenase: AW25_73.
Succinate semialdehyde => Succinate. Succinate semialdehyde + NADP+ + H2O <=> Succinate + NADPH + H+ (R00714, EC 1.2.1.16, 1.2.1.79). Catalysed by succinate-semialdehyde dehydrogenase / glutarate-semialdehyde dehydrogenase: AW25_73.
3,4-Dihydroxyphenylethyleneglycol <=> 3,4-Dihydroxymandelaldehyde. 3,4-Dihydroxyphenylethyleneglycol + NAD+ <=> 3,4-Dihydroxymandelaldehyde + NADH + H+ (R04880, EC 1.1.1.1). Catalysed by S-(hydroxymethyl)glutathione dehydrogenase / alcohol dehydrogenase: AW25_1625.
